Phospholipid metabolism in Chitinophaga jiangningensis

Class: Lipid metabolism. Proteins placed by automatic annotation (unreviewed entries).

Member: acyl phosphate:glycerol-3-phosphate acyltransferase (EC 2.3.1.275). Genes: plsY (SAMN05444266_11314, A0A1M7MEC0)
  an acyl phosphate + sn-glycerol 3-phosphate = a 1-acyl-sn-glycero-3-phosphate + phosphate [RHEA:34075]
Member: phosphate acyltransferase (EC 2.3.1.274). Genes: plsX (SAMN05444266_102443, A0A1M6YQS7)
  a fatty acyl-[ACP] + phosphate = an acyl phosphate + holo-[ACP] [RHEA:42292]
